Organism: Escherichia fergusonii ATCC 35469. Proteins placed by automatic annotation (unreviewed entries).

Member: UDP-glucose--hexose-1-phosphate uridylyltransferase (EC 2.7.7.12). Genes: galT (EFER_2351, B7LK01)
  alpha-D-galactose 1-phosphate + UDP-alpha-D-glucose = alpha-D-glucose 1-phosphate + UDP-alpha-D-galactose [RHEA:13989]
Member: UDP-glucose 4-epimerase (EC 5.1.3.2). Genes: galE (EFER_2350, B7LK00)
  UDP-alpha-D-glucose = UDP-alpha-D-galactose [RHEA:22168]

Pathway: galactose metabolism (carbohydrate metabolism) in Escherichia fergusonii ATCC 35469.
